# C5-Branched dibasic acid metabolism - Pseudomonas qingdaonensis
KEGG pathway pqi00660
Organism: Pseudomonas qingdaonensis (Prokaryotes > Bacteria > other Gammaproteobacteria > Pseudomonas)
The steps and any description are KEGG's general ones. This genome's genes are matched to them by orthology.
Only part of this genome's gene assignments is listed here.
Class: Metabolism > Carbohydrate metabolism

Isoleucine biosynthesis, pyruvate => 2-oxobutanoate (module M00535, partly present):
(1) Pyruvate => (R)-2-Methylmalate. Reaction R07399.
(2) (R)-2-Methylmalate <=> 2-Methylmaleate. (R)-2-Methylmalate <=> 2-Methylmaleate + H2O (R03896, EC 4.2.1.35). Catalysed by 3-isopropylmalate/(R)-2-methylmalate dehydratase large subunit: leuC (KH389_19160); 3-isopropylmalate/(R)-2-methylmalate dehydratase small subunit: leuD (KH389_19155).
(3) 2-Methylmaleate <=> D-erythro-3-Methylmalate. 2-Methylmaleate + H2O <=> D-erythro-3-Methylmalate (R03898, EC 4.2.1.35). Catalysed by 3-isopropylmalate/(R)-2-methylmalate dehydratase large subunit: leuC; 3-isopropylmalate/(R)-2-methylmalate dehydratase small subunit: leuD.
(4) D-erythro-3-Methylmalate <=> 2-Oxobutanoate. 2-Oxobutanoate + CO2 + NADH + H+ <=> D-erythro-3-Methylmalate + NAD+ (R00994, EC 1.1.1.85). Catalysed by 3-isopropylmalate dehydrogenase: leuB (KH389_19145).

Further reactions:
* Pyruvate => (S)-2-Acetolactate. (S)-2-Acetolactate + CO2 <=> 2 Pyruvate (R00226, EC 2.2.1.6). Catalysed by acetolactate synthase I/II/III large subunit: KH389_11305, KH389_11570, KH389_21500, KH389_22970; acetolactate synthase I/III small subunit: ilvN (KH389_22965).
* Itaconate <=> Itaconyl-CoA. ATP + Itaconate + CoA <=> ADP + Orthophosphate + Itaconyl-CoA (R02404, EC 6.2.1.5). Catalysed by succinyl-CoA synthetase alpha subunit: sucD (KH389_09345); succinyl-CoA synthetase beta subunit: sucC (KH389_09340).
